Protein ubiquitination in Aspergillus carbonarius ITEM 5010

Class: Protein modification. Proteins placed by automatic annotation (unreviewed entries).

Other members. Genes: ASPCADRAFT_212328 (A0A1R3R671), ASPCADRAFT_211432 (A0A1R3R9I0), ASPCADRAFT_134175 (A0A1R3RAZ9), ASPCADRAFT_210647 (A0A1R3RCM0), ASPCADRAFT_210669 (A0A1R3RCP4), ASPCADRAFT_54805 (A0A1R3RDQ0), ASPCADRAFT_209884 (A0A1R3RDS9), ASPCADRAFT_209715 (A0A1R3RF67), ASPCADRAFT_209811 (A0A1R3RFF7), ASPCADRAFT_207467 (A0A1R3RNP2), ASPCADRAFT_404888 (A0A1R3RPD0), ASPCADRAFT_205098 (A0A1R3RTN3), ASPCADRAFT_164853 (A0A1R3RV60), ASPCADRAFT_139768 (A0A1R3RVS3), ASPCADRAFT_37833 (A0A1R3S1S9), ASPCADRAFT_203014 (A0A1R3S377)
